Organism: Actinomadura darangshiensis. Proteins placed by automatic annotation (unreviewed entries).

Sub-pathway: L-valine from pyruvate
Step 1 of 4: acetolactate synthase (EC 2.2.1.6). Genes: E1293_23700 (A0A4R5B2G5), ilvN (E1293_23705, A0A4R5B4V9)
  2 pyruvate + H(+) = (2S)-2-acetolactate + CO2 [RHEA:25249]
Step 2 of 4: ketol-acid reductoisomerase (NADP(+)) (EC 1.1.1.86); ketol-acid reductoisomerase [NAD(P)(+)] (EC 1.1.1.383). Genes: ilvC (E1293_23710, A0A4V2YUX2)
  (2R)-2,3-dihydroxy-3-methylbutanoate + NADP(+) = (2S)-2-acetolactate + NADPH + H(+) [RHEA:22068]
  (2R,3R)-2,3-dihydroxy-3-methylpentanoate + NADP(+) = (S)-2-ethyl-2-hydroxy-3-oxobutanoate + NADPH + H(+) [RHEA:13493]
Step 3 of 4: dihydroxy-acid dehydratase (EC 4.2.1.9). Genes: ilvD (E1293_11965, A0A4R5BHY0)
  (2R,3R)-2,3-dihydroxy-3-methylpentanoate = (S)-3-methyl-2-oxopentanoate + H2O [RHEA:27694]
  (2R)-2,3-dihydroxy-3-methylbutanoate = 3-methyl-2-oxobutanoate + H2O [RHEA:24809]
Step 4 of 4: branched-chain-amino-acid transaminase (EC 2.6.1.42). Genes: ilvE (E1293_28215, A0A4R5AWV3)
  L-isoleucine + 2-oxoglutarate = (S)-3-methyl-2-oxopentanoate + L-glutamate [RHEA:24801]
  L-valine + 2-oxoglutarate = 3-methyl-2-oxobutanoate + L-glutamate [RHEA:24813]
  L-leucine + 2-oxoglutarate = 4-methyl-2-oxopentanoate + L-glutamate [RHEA:18321]
Step 4 of 4: branched-chain-amino-acid transaminase (EC 2.6.1.42). Genes: E1293_02380 (A0A4V2YY14)
  L-valine + 2-oxoglutarate = 3-methyl-2-oxobutanoate + L-glutamate [RHEA:24813]
  L-leucine + 2-oxoglutarate = 4-methyl-2-oxopentanoate + L-glutamate [RHEA:18321]
  L-isoleucine + 2-oxoglutarate = (S)-3-methyl-2-oxopentanoate + L-glutamate [RHEA:24801]

Pathway: L-valine biosynthesis (amino-acid biosynthesis) in Actinomadura darangshiensis.
